# Arginine and proline metabolism - Vigna radiata (mung bean)
KEGG pathway vra00330
Organism: Vigna radiata (mung bean) (Eukaryotes > Plants > Eudicots > Pea family)
Derived from the reference map by orthology, which does not show that the pathway is active here.
Class: Metabolism > Amino acid metabolism

## Proline metabolism (module M00972, complete in this genome)
Step 1: L-Ornithine <=> L-Glutamate 5-semialdehyde. L-Ornithine + 2-Oxoglutarate <=> L-Glutamate 5-semialdehyde + L-Glutamate (R00667, EC 2.6.1.13). Catalysed by ornithine--oxo-acid transaminase: 106765524.
Step 2: L-Glutamate 5-semialdehyde <=> (S)-1-Pyrroline-5-carboxylate. L-Glutamate 5-semialdehyde <=> (S)-1-Pyrroline-5-carboxylate + H2O (R03314). Non-enzymatic.
Step 3: (S)-1-Pyrroline-5-carboxylate <=> L-Proline. L-Proline + NAD+ <=> (S)-1-Pyrroline-5-carboxylate + NADH + H+ (R01248, EC 1.5.1.2). Catalysed by pyrroline-5-carboxylate reductase: 106752544. Alternatively: L-Proline + NADP+ <=> (S)-1-Pyrroline-5-carboxylate + NADPH + H+ (R01251, EC 1.5.1.2). Catalysed by pyrroline-5-carboxylate reductase: 106752544.
Step 4: L-Proline => (S)-1-Pyrroline-5-carboxylate. L-Proline + Quinone <=> (S)-1-Pyrroline-5-carboxylate + Hydroquinone (R01253, EC 1.5.5.2). Catalysed by proline dehydrogenase: 106759377, 106766629, 106766647.

## Proline biosynthesis, glutamate => proline (module M00015, complete in this genome)
Step 1: L-Glutamate => L-Glutamyl 5-phosphate. ATP + L-Glutamate <=> ADP + L-Glutamyl 5-phosphate (R00239, EC 2.7.2.11). Catalysed by delta-1-pyrroline-5-carboxylate synthetase: 106757860, 106764975, 106774140, 106778700.
Step 2: L-Glutamyl 5-phosphate => L-Glutamate 5-semialdehyde. L-Glutamate 5-semialdehyde + Orthophosphate + NADP+ <=> L-Glutamyl 5-phosphate + NADPH + H+ (R03313, EC 1.2.1.41). Catalysed by delta-1-pyrroline-5-carboxylate synthetase: 106757860, 106764975, 106774140, 106778700.
Step 3: L-Glutamate 5-semialdehyde <=> (S)-1-Pyrroline-5-carboxylate. L-Glutamate 5-semialdehyde <=> (S)-1-Pyrroline-5-carboxylate + H2O (R03314). Non-enzymatic.
Step 4: (S)-1-Pyrroline-5-carboxylate <=> L-Proline. Reaction R01251 (106752544), as in step 3 of module M00972.

## Polyamine biosynthesis, arginine => ornithine => putrescine (module M00134, complete in this genome)
Step 1: L-Arginine => L-Ornithine. L-Arginine + H2O <=> L-Ornithine + Urea (R00551, EC 3.5.3.1). Catalysed by arginase: 106774034.
Step 2: L-Ornithine => Putrescine. L-Ornithine <=> Putrescine + CO2 (R00670, EC 4.1.1.17). Catalysed by ornithine decarboxylase: 106761805.

## Polyamine biosynthesis, arginine => agmatine => putrescine => spermidine (module M00133, partly present)
Step 1: L-Arginine => Agmatine. L-Arginine <=> Agmatine + CO2 (R00566, EC 4.1.1.19). Catalysed by arginine decarboxylase: 106762130.
Step 2: Agmatine => Putrescine. Reaction R01157. No gene is listed for this step.
Step 3: New starting compound: S-Adenosyl-L-methionine => S-Adenosylmethioninamine. S-Adenosyl-L-methionine + H+ <=> S-Adenosylmethioninamine + CO2 (R00178, EC 4.1.1.50). Catalysed by S-adenosylmethionine decarboxylase: 106759397, 106767222, 106775526, 106777763.
Step 4: S-Adenosylmethioninamine + Putrescine => Spermidine. S-Adenosylmethioninamine + Putrescine <=> 5'-Methylthioadenosine + Spermidine (R01920, EC 2.5.1.16). Catalysed by spermidine synthase: 106760240, 106766365, 106778914, 106779688, 106779864.

## Further reactions
N4-Acetylaminobutanal => 4-Acetamidobutanoate. N4-Acetylaminobutanal + NAD+ + H2O <=> 4-Acetamidobutanoate + NADH + H+ (R05050, EC 1.2.1.3). Catalysed by aldehyde dehydrogenase (NAD+): 106758153, 106765066, 106765921, 106769274, 106769426, 106769529, 106771087, 106777172, 106779020, 106779917; aldehyde dehydrogenase family 7 member A1: 106762243.
L-Glutamate 5-semialdehyde => L-Glutamate. L-Glutamate 5-semialdehyde + NADP+ + H2O <=> L-Glutamate + NADPH + H+ (R13148, EC 1.2.1.88). Catalysed by 1-pyrroline-5-carboxylate dehydrogenase: 106769346.
L-Arginine => N(omega)-Hydroxyarginine. L-Arginine + Oxygen + NADPH + H+ <=> N(omega)-Hydroxyarginine + NADP+ + H2O (R00558, EC 1.14.13.39). Catalysed by nitric oxide-associated protein 1, plant: 106779222.
N(omega)-Hydroxyarginine => Nitric oxide. NADPH + 2 N(omega)-Hydroxyarginine + 2 Oxygen + H+ <=> NADP+ + 2 Nitric oxide + 2 L-Citrulline + 2 H2O (R00111, EC 1.14.13.39). Catalysed by nitric oxide-associated protein 1, plant: 106779222.
4-Guanidinobutanamide => 4-Guanidinobutanoate. 4-Guanidinobutanamide + H2O <=> 4-Guanidinobutanoate + Ammonia (R03180, EC 3.5.1.4). Catalysed by amidase: 106754823, 106771813.
Agmatine => N-Carbamoylputrescine. Agmatine + H2O <=> N-Carbamoylputrescine + Ammonia (R01416, EC 3.5.3.12). Catalysed by agmatine deiminase: 106757934, 106768425.
N-Carbamoylputrescine => Putrescine. N-Carbamoylputrescine + H2O <=> Putrescine + CO2 + Ammonia (R01152, EC 3.5.1.53). Catalysed by N-carbamoylputrescine amidase: 106780592.
4-Aminobutyraldehyde => 4-Aminobutanoate. 4-Aminobutyraldehyde + NADP+ + H2O <=> 4-Aminobutanoate + NADPH + H+ (R01986, EC 1.2.1.3). Catalysed by aldehyde dehydrogenase (NAD+): 106758153, 106765066, 106765921, 106769274, 106769426, 106769529, 106771087, 106777172, 106779020, 106779917; aldehyde dehydrogenase family 7 member A1: 106762243.
4-Aminobutyraldehyde => 4-Aminobutanoate. 4-Aminobutyraldehyde + NAD+ + H2O <=> 4-Aminobutanoate + NADH + H+ (R02549, EC 1.2.1.3). Catalysed by aldehyde dehydrogenase (NAD+): 106758153, 106765066, 106765921, 106769274, 106769426, 106769529, 106771087, 106777172, 106779020, 106779917; aldehyde dehydrogenase family 7 member A1: 106762243.
Spermidine => 4-Aminobutyraldehyde. Spermidine + Oxygen + H2O <=> 1,3-Diaminopropane + 4-Aminobutyraldehyde + Hydrogen peroxide (R01914, EC 1.5.3.14). Catalysed by polyamine oxidase: 106756239, 106761584.
Spermine => Spermidine. Spermine + Oxygen + H2O <=> Spermidine + 3-Aminopropanal + Hydrogen peroxide (R09076, EC 1.5.3.16, 1.5.3.17). Catalysed by spermine oxidase: 106762597, 106767895; polyamine oxidase: 106756239, 106761584; polyamine oxidase: 106753045, 106765160, 106765271, 106776036.
Spermidine => Putrescine. Spermidine + Oxygen + H2O <=> Putrescine + 3-Aminopropanal + Hydrogen peroxide (R09077, EC 1.5.3.17). Catalysed by polyamine oxidase: 106753045, 106765160, 106765271, 106776036.
L-Glutamate 5-semialdehyde => L-Glutamate. L-Glutamate 5-semialdehyde + NAD+ + H2O <=> L-Glutamate + NADH + H+ (R00245, EC 1.2.1.88). Catalysed by 1-pyrroline-5-carboxylate dehydrogenase: 106769346.
(S)-1-Pyrroline-5-carboxylate => L-Glutamate. (S)-1-Pyrroline-5-carboxylate + NAD+ + 2 H2O <=> L-Glutamate + NADH + H+ (R00707, EC 1.2.1.88). Catalysed by 1-pyrroline-5-carboxylate dehydrogenase: 106769346.
L-Proline => Hydroxyproline. L-Proline + 2-Oxoglutarate + Oxygen <=> Hydroxyproline + Succinate + CO2 (R01252, EC 1.14.11.2). Catalysed by prolyl 4-hydroxylase: 106762876, 106765508, 106765937, 106766797, 106767753, 106770622, 106771484, 106772144, 106775186, 106776911, 106776947.
L-1-Pyrroline-3-hydroxy-5-carboxylate => Hydroxyproline. Hydroxyproline + NAD+ <=> L-1-Pyrroline-3-hydroxy-5-carboxylate + NADH + H+ (R03291, EC 1.5.1.2). Catalysed by pyrroline-5-carboxylate reductase: 106752544.
L-1-Pyrroline-3-hydroxy-5-carboxylate => Hydroxyproline. Hydroxyproline + NADP+ <=> L-1-Pyrroline-3-hydroxy-5-carboxylate + NADPH + H+ (R03293, EC 1.5.1.2). Catalysed by pyrroline-5-carboxylate reductase: 106752544.
L-4-Hydroxyglutamate semialdehyde => L-erythro-4-Hydroxyglutamate. L-erythro-4-Hydroxyglutamate + NADH + H+ <=> L-4-Hydroxyglutamate semialdehyde + NAD+ + H2O (R05051, EC 1.2.1.88). Catalysed by 1-pyrroline-5-carboxylate dehydrogenase: 106769346.
L-erythro-4-Hydroxyglutamate => (4R)-4-Hydroxy-2-oxoglutarate. L-erythro-4-Hydroxyglutamate + 2-Oxoglutarate <=> (4R)-4-Hydroxy-2-oxoglutarate + L-Glutamate (R05052, EC 2.6.1.1). Catalysed by aspartate aminotransferase, chloroplastic: 106764754; aspartate aminotransferase, cytoplasmic: 106760737; aspartate aminotransferase, mitochondrial: 106754931, 106776015.
L-1-Pyrroline-3-hydroxy-5-carboxylate => L-erythro-4-Hydroxyglutamate. L-1-Pyrroline-3-hydroxy-5-carboxylate + NAD+ + 2 H2O <=> L-erythro-4-Hydroxyglutamate + NADH + H+ (R04444, EC 1.2.1.88). Catalysed by 1-pyrroline-5-carboxylate dehydrogenase: 106769346.
L-1-Pyrroline-3-hydroxy-5-carboxylate => L-erythro-4-Hydroxyglutamate. L-1-Pyrroline-3-hydroxy-5-carboxylate + NADP+ + 2 H2O <=> L-erythro-4-Hydroxyglutamate + NADPH + H+ (R04445, EC 1.2.1.88). Catalysed by 1-pyrroline-5-carboxylate dehydrogenase: 106769346.
1-Pyrroline-2-carboxylate => L-Proline. L-Proline + NAD+ <=> 1-Pyrroline-2-carboxylate + NADH + H+ (R01246, EC 1.5.1.1). Catalysed by 1-piperideine-2-carboxylate/1-pyrroline-2-carboxylate reductase [NAD(P)H]: 106771145.
1-Pyrroline-2-carboxylate => L-Proline. L-Proline + NADP+ <=> 1-Pyrroline-2-carboxylate + NADPH + H+ (R01249, EC 1.5.1.1). Catalysed by 1-piperideine-2-carboxylate/1-pyrroline-2-carboxylate reductase [NAD(P)H]: 106771145.
Peptide => L-Proline. Peptide + H2O <=> L-Proline + Peptide (R00135, EC 3.4.11.5). Catalysed by proline iminopeptidase: 106775132.

## Modules complete in this genome
Polyamine biosynthesis, arginine => ornithine => putrescine (M00134)
Proline biosynthesis, glutamate => proline (M00015)
Proline degradation, proline => glutamate (M00970)
Proline metabolism (M00972)
